# Mstn
Organism: Rattus norvegicus
Protein name: Growth/differentiation factor 8

Receptors in cell-cell communication lists:
- Acvr1b (Activin receptor type-1B): listed by ConnectomeDB2025; inferred from the human pair; PMID 14517293
- Acvr2a (Activin receptor type-2A): listed by ConnectomeDB2025; inferred from the human pair; PMID 11459935, 25641196
- Acvr2b (Activin receptor type-2B): listed by ConnectomeDB2025; inferred from the human pair; PMID 11459935, 14517293, 25641196
- Tgfbr1 (TGF-beta receptor type-1): listed by ConnectomeDB2025; inferred from the human pair; PMID 25641196